Organism: Beta vulgaris subsp. vulgaris
Source: MapMan bin assignment (MapMan store resource 534)

Genes assigned to this bin (1):
- bv2_038000_yirr

MapMan bin: Protein modification > glycosylation > O-linked glycosylation > serine/threonine O-linked glycosylation > serine alpha-1,3-galactosyltransferase (SGT1)
Identifier: 18.1.2.2.4
Parent bin: Protein modification > glycosylation > O-linked glycosylation > serine/threonine O-linked glycosylation
